Pathway: Ribosome - Paenibacillus konkukensis
KEGG pathway pkp03010
Organism: Paenibacillus konkukensis (Prokaryotes > Bacteria > Bacilli > Paenibacillus)
The steps and any description are KEGG's general ones. This genome's genes are matched to them by orthology.
Class: Genetic Information Processing > Translation

Genes
* SK3146_02447: 16S ribosomal RNA [K01977]
* SK3146_02475: 16S ribosomal RNA [K01977]
* SK3146_02846: 16S ribosomal RNA [K01977]
* SK3146_03267: 16S ribosomal RNA [K01977]
* SK3146_03556: 16S ribosomal RNA [K01977]
* SK3146_03735: 16S ribosomal RNA [K01977]
* SK3146_04130: 16S ribosomal RNA [K01977]
* SK3146_04205: 16S ribosomal RNA [K01977]
* SK3146_04288: 16S ribosomal RNA [K01977]
* SK3146_04511: 16S ribosomal RNA [K01977]
* SK3146_04516: 16S ribosomal RNA [K01977]
* SK3146_06729: 16S ribosomal RNA [K01977]
* SK3146_02446: 23S ribosomal RNA [K01980]
* SK3146_02474: 23S ribosomal RNA [K01980]
* SK3146_02845: 23S ribosomal RNA [K01980]
* SK3146_03266: 23S ribosomal RNA [K01980]
* SK3146_03554: 23S ribosomal RNA [K01980]
* SK3146_03731: 23S ribosomal RNA [K01980]
* SK3146_04134: 23S ribosomal RNA [K01980]
* SK3146_04209: 23S ribosomal RNA [K01980]
* SK3146_04289: 23S ribosomal RNA [K01980]
* SK3146_04512: 23S ribosomal RNA [K01980]
* SK3146_04517: 23S ribosomal RNA [K01980]
* SK3146_06730: 23S ribosomal RNA [K01980]
* SK3146_02445: 5S ribosomal RNA [K01985]
* SK3146_02473: 5S ribosomal RNA [K01985]
* SK3146_02844: 5S ribosomal RNA [K01985]
* SK3146_03265: 5S ribosomal RNA [K01985]
* SK3146_03730: 5S ribosomal RNA [K01985]
* SK3146_03734: 5S ribosomal RNA [K01985]
* SK3146_04131: 5S ribosomal RNA [K01985]
* SK3146_04135: 5S ribosomal RNA [K01985]
* SK3146_04206: 5S ribosomal RNA [K01985]
* SK3146_04210: 5S ribosomal RNA [K01985]
* SK3146_04290: 5S ribosomal RNA [K01985]
* SK3146_04513: 5S ribosomal RNA [K01985]
* SK3146_04518: 5S ribosomal RNA [K01985]
* SK3146_01103: hypothetical protein [K02945]
* rpsB (SK3146_06663): 30S ribosomal protein S2 [K02967]
* rpsC (SK3146_04254): 30S ribosomal protein S3 [K02982]
* rpsD (SK3146_06513): 30S ribosomal protein S4 [K02986]
* rpsE (SK3146_04264): 30S ribosomal protein S5 [K02988]
* rpsF (SK3146_03765): 30S ribosomal protein S6 [K02990]
* rpsG (SK3146_04244): 30S ribosomal protein S7 [K02992]
* rpsH (SK3146_04261): 30S ribosomal protein S8 [K02994]
* rpsI (SK3146_04278): 30S ribosomal protein S9 [K02996]
* rpsJ (SK3146_04247): 30S ribosomal protein S10 [K02946]
* rpsL (SK3146_04243): 30S ribosomal protein S12 [K02950]
* rpsM (SK3146_04272): 30S ribosomal protein S13 [K02952]
* rpsN2 (SK3146_04806): Alternate 30S ribosomal protein S14 [K02954]
* rpsO (SK3146_06682): 30S ribosomal protein S15 [K02956]
* rpsP (SK3146_06605): 30S ribosomal protein S16 [K02959]
* rpsQ (SK3146_04257): 30S ribosomal protein S17 [K02961]
* rpsR (SK3146_03767): 30S ribosomal protein S18 [K02963]
* rpsS (SK3146_04252): 30S ribosomal protein S19 [K02965]
* rpsT (SK3146_06251): 30S ribosomal protein S20 [K02968]
* rplA (SK3146_04236): 50S ribosomal protein L1 [K02863]
* rplB (SK3146_04251): 50S ribosomal protein L2 [K02886]
* rplC (SK3146_04248): 50S ribosomal protein L3 [K02906]
* rplD (SK3146_04249): 50S ribosomal protein L4 [K02926]
* rplE (SK3146_04260): 50S ribosomal protein L5 [K02931]
* rplF (SK3146_04262): 50S ribosomal protein L6 [K02933]
* rplGB (SK3146_04242): Ribosome-associated protein L7Ae-like protein [K07590]
* rplI (SK3146_03772): 50S ribosomal protein L9 [K02939]
* rplJ (SK3146_04237): 50S ribosomal protein L10 [K02864]
* rplK (SK3146_04235): 50S ribosomal protein L11 [K02867]
* rplL (SK3146_04238): 50S ribosomal protein L7/L12 [K02935]
* rplM (SK3146_04277): 50S ribosomal protein L13 [K02871]
* rplN (SK3146_04258): 50S ribosomal protein L14 [K02874]
* rplO (SK3146_04266): 50S ribosomal protein L15 [K02876]
* rplP (SK3146_04255): 50S ribosomal protein L16 [K02878]
* rplQ (SK3146_04275): 50S ribosomal protein L17 [K02879]
* rplR (SK3146_04263): 50S ribosomal protein L18 [K02881]
* rplS (SK3146_06609): 50S ribosomal protein L19 [K02884]
* rplT (SK3146_03095): 50S ribosomal protein L20 [K02887]
* rplU (SK3146_06051): 50S ribosomal protein L21 [K02888]
* rplV (SK3146_04253): 50S ribosomal protein L22 [K02890]
* rplW (SK3146_04250): 50S ribosomal protein L23 [K02892]
* rplX (SK3146_04259): 50S ribosomal protein L24 [K02895]
* ctc_2 (SK3146_04167): General stress protein CTC [K02897]
* rpmA (SK3146_06053): 50S ribosomal protein L27 [K02899]
* rpmB (SK3146_06555): 50S ribosomal protein L28 [K02902]
* rpmC (SK3146_04256): 50S ribosomal protein L29 [K02904]
* rpmD (SK3146_04265): 50S ribosomal protein L30 [K02907]
* rpmE (SK3146_04122): 50S ribosomal protein L31 [K02909]
* rpmF (SK3146_06592): 50S ribosomal protein L32 [K02911]
* rpmG2_1 (SK3146_00061): 50S ribosomal protein L33 2 [K02913]
* rpmG2_2 (SK3146_04232): 50S ribosomal protein L33 2 [K02913]
* rpmI (SK3146_03096): 50S ribosomal protein L35 [K02916]
